Gluconeogenesis in Trichuris suis

Class: Carbohydrate biosynthesis. Proteins placed by automatic annotation (unreviewed entries).

Member: fructose-bisphosphatase (EC 3.1.3.11). Genes: M513_06125 (A0A085M713)
  beta-D-fructose 1,6-bisphosphate + H2O = beta-D-fructose 6-phosphate + phosphate [RHEA:11064]
Member: triose-phosphate isomerase (EC 5.3.1.1). Genes: M513_01417 (A0A085NRR9), TPI (A0A0M6V478)
  D-glyceraldehyde 3-phosphate = dihydroxyacetone phosphate [RHEA:18585]
Other members. Genes: M513_13061 (A0A085LM61), M513_09908 (A0A085N4D8)
